# Base excision repair - Mycolicibacterium senegalense
KEGG pathway msen03410
Organism: Mycolicibacterium senegalense (Prokaryotes > Bacteria > Actinomycetota > Mycolicibacterium)
Genes are placed on KEGG's reference pathway by orthology. The organism may not use every step.
Class: Genetic Information Processing > Replication and repair

Base excision repair (BER) is the predominant DNA damage repair pathway for the processing of small base lesions, derived from oxidation and alkylation damages. BER is normally defined as DNA repair initiated by lesion-specific DNA glycosylases and completed by either of the two sub-pathways: short-patch BER where only one nucleotide is replaced and long-patch BER where 2-13 nucleotides are replaced. Each sub-pathway of BER relies on the formation of protein complexes that assemble at the site of the DNA lesion and facilitate repair in a coordinated fashion. This process of complex formation appears to provide an increase in specificity and efficiency to the BER pathway, thereby facilitating the maintenance of genome integrity by preventing the accumulation of highly toxic repair intermediates.

Genes:
* nth (K3U95_26385): endonuclease III [K10773; EC 3.2.2.-, 4.2.99.18]
* K3U95_18230: uracil-DNA glycosylase [K03648; EC 3.2.2.27]
* K3U95_25900: A/G-specific adenine glycosylase [K03575; EC 3.2.2.31]
* K3U95_14520: DNA-3-methyladenine glycosylase [K03652; EC 3.2.2.21]
* mutM (K3U95_18140): bifunctional DNA-formamidopyrimidine glycosylase/DNA-(apurinic or apyrimidinic site) lyase [K10563; EC 3.2.2.23, 4.2.99.18]
* K3U95_23225: Fpg/Nei family DNA glycosylase [K10563; EC 3.2.2.23, 4.2.99.18]
* K3U95_10150: Fpg/Nei family DNA glycosylase [K05522; EC 3.2.2.-, 4.2.99.18]
* K3U95_20875: Fpg/Nei family DNA glycosylase [K05522; EC 3.2.2.-, 4.2.99.18]
* K3U95_08655: DNA-3-methyladenine glycosylase 2 family protein [K13529; EC 3.2.2.21]
* K3U95_21195: DNA-3-methyladenine glycosylase I [K01246; EC 3.2.2.20]
* K3U95_20915: uracil-DNA glycosylase [K21929; EC 3.2.2.27]
* K3U95_01185: UdgX family uracil-DNA binding protein [K21929; EC 3.2.2.27]
* xth (K3U95_04085): exodeoxyribonuclease III [K01142; EC 3.1.11.2]
* xth (K3U95_07820): exodeoxyribonuclease III [K01142; EC 3.1.11.2]
* K3U95_06070: deoxyribonuclease IV [K01151; EC 3.1.21.2]
* polA (K3U95_14810): DNA polymerase I [K02335; EC 2.7.7.7]
* ligA (K3U95_18430): NAD-dependent DNA ligase LigA [K01972; EC 6.5.1.2]
